RNA polymerase in Archaeoglobus fulgidus DSM 4304

Genome GCF_000008665.1 (Euryarchaeota); 10 of 16 orthologous groups present.

- RpoA, DNA-directed RNA polymerase, alpha subunit/40 kD subunit (COG0202): AF_RS11500 (WP_010879771.1, 264 aa)
- RpoB, DNA-directed RNA polymerase, beta subunit/140 kD subunit (COG0085): AF_RS09475 (WP_010879379.1, 512 aa), AF_RS09480 (WP_010879380.1, 604 aa)
- RpoC, DNA-directed RNA polymerase, beta' subunit/160 kD subunit (COG0086): AF_RS09485 (WP_010879381.1, 867 aa), AF_RS09490 (WP_010879382.1, 380 aa)
- RpoF, DNA-directed RNA polymerase, subunit F (COG1460): AF_RS07720 (WP_048064405.1, 116 aa)
- RpoZ, DNA-directed RNA polymerase, subunit K/omega (COG1758): AF_RS05720 (WP_010878627.1, 75 aa)
- RPB5, DNA-directed RNA polymerase, subunit H, RpoH/RPB5 (COG2012): AF_RS09470 (WP_158296894.1, 68 aa)
- RPB7, DNA-directed RNA polymerase, subunit E'/Rpb7 (COG1095): AF_RS05645 (WP_010878613.1, 189 aa)
- RPB9, DNA-directed RNA polymerase, subunit M/Transcription elongation factor TFIIS (COG1594): AF_RS06240 (WP_010878730.1, 103 aa)
- RPB11, DNA-directed RNA polymerase, subunit L/RPAC2 (COG1761): AF_RS01030 (WP_010877718.1, 86 aa)
- RPC10, DNA-directed RNA polymerase, subunit RPC12/RpoP, contains C4-type Zn-finger (COG1996): AF_RS00265 (WP_010877570.1, 46 aa)
Not found in this genome: RpoD (COG0568), RpoE (COG1595), RpoE (COG3343), RpoEps (COG5503), RpoN (COG1508), FliA (COG1191)
